Cell cycle organisation > mitosis and meiosis > sister chromatid separation > cohesin dissociation
Cardamine hirsuta, MapMan bin assignment (PLAZA 5.0)

Identifier: 13.3.4.4
Parent bin: Cell cycle organisation > mitosis and meiosis > sister chromatid separation
Child terms with annotated genes: Cell cycle organisation > mitosis and meiosis > sister chromatid separation > cohesin dissociation > centromeric cohesion protection factor (PANS1) (2); Cell cycle organisation > mitosis and meiosis > sister chromatid separation > cohesin dissociation > centromeric cohesion protection factor (SGO) (3); Cell cycle organisation > mitosis and meiosis > sister chromatid separation > cohesin dissociation > separase (ESP1) (5)

Cell cycle organisation > mitosis and meiosis > sister chromatid separation > cohesin dissociation > centromeric cohesion protection factor (PANS1) (2):
CARHR200750, CARHR089070

Cell cycle organisation > mitosis and meiosis > sister chromatid separation > cohesin dissociation > centromeric cohesion protection factor (SGO) (3):
- CARHR084940
- CARHR151010
- CARHR208960

Cell cycle organisation > mitosis and meiosis > sister chromatid separation > cohesin dissociation > separase (ESP1) (5):
CARHR073260, CARHR230000, CARHR230010, CARHR254480, CARHR254490
